# Folate biosynthesis - Beggiatoa leptomitoformis
KEGG pathway blep00790
Organism: Beggiatoa leptomitoformis (Prokaryotes > Bacteria > other Gammaproteobacteria > Beggiatoa)
The steps and any description are KEGG's general ones. This genome's genes are matched to them by orthology.
Class: Metabolism > Metabolism of cofactors and vitamins

Tetrahydrofolate biosynthesis, GTP => THF (module M00126, complete in this genome):
(1) GTP => Formamidopyrimidine nucleoside triphosphate. GTP + H2O <=> Formamidopyrimidine nucleoside triphosphate (R00428, EC 3.5.4.16). Catalysed by GTP cyclohydrolase IA: folE (AL038_08160); GTP cyclohydrolase IB: AL038_03935.
(2) Formamidopyrimidine nucleoside triphosphate => 2,5-Diaminopyrimidine nucleoside triphosphate. Formamidopyrimidine nucleoside triphosphate + H2O <=> 2,5-Diaminopyrimidine nucleoside triphosphate + Formate (R05046, EC 3.5.4.16). Catalysed by GTP cyclohydrolase IA: folE; GTP cyclohydrolase IB: AL038_03935.
(3) 2,5-Diaminopyrimidine nucleoside triphosphate <=> 2,5-Diamino-6-(5'-triphosphoryl-3',4'-trihydroxy-2'-oxopentyl)-amino-4-oxopyrimidine (R05048, EC 3.5.4.16). Catalysed by GTP cyclohydrolase IA: folE; GTP cyclohydrolase IB: AL038_03935.
(4) 2,5-Diamino-6-(5'-triphosphoryl-3',4'-trihydroxy-2'-oxopentyl)-amino-4-oxopyrimidine => 7,8-Dihydroneopterin 3'-triphosphate. 7,8-Dihydroneopterin 3'-triphosphate + H2O <=> 2,5-Diamino-6-(5'-triphosphoryl-3',4'-trihydroxy-2'-oxopentyl)-amino-4-oxopyrimidine (R04639, EC 3.5.4.16). Catalysed by GTP cyclohydrolase IA: folE; GTP cyclohydrolase IB: AL038_03935.
(5) 7,8-Dihydroneopterin 3'-triphosphate => Dihydroneopterin phosphate. 7,8-Dihydroneopterin 3'-triphosphate + H2O <=> Dihydroneopterin phosphate + Diphosphate (R04638, EC 3.6.1.67). Catalysed by dihydroneopterin triphosphate diphosphatase: nudB (AL038_11335).
(6) Dihydroneopterin phosphate => 7,8-Dihydroneopterin. Reaction R04621. No gene is listed for this step.
- Alternative to steps 5-6: 7,8-Dihydroneopterin 3'-triphosphate => 7,8-Dihydroneopterin. 7,8-Dihydroneopterin 3'-triphosphate + 3 H2O <=> 7,8-Dihydroneopterin + 3 Orthophosphate (R04620, EC 3.1.3.1). Catalysed by alkaline phosphatase D: AL038_13340.
(7) 7,8-Dihydroneopterin => 6-(Hydroxymethyl)-7,8-dihydropterin. 7,8-Dihydroneopterin <=> Glycolaldehyde + 6-(Hydroxymethyl)-7,8-dihydropterin (R03504, EC 4.1.2.25). Catalysed by 7,8-dihydroneopterin aldolase/epimerase/oxygenase: folB (AL038_04830), folB (AL038_15180).
(8) 6-(Hydroxymethyl)-7,8-dihydropterin => 6-Hydroxymethyl-7,8-dihydropterin diphosphate. ATP + 6-(Hydroxymethyl)-7,8-dihydropterin <=> AMP + 6-Hydroxymethyl-7,8-dihydropterin diphosphate (R03503, EC 2.7.6.3). Catalysed by 2-amino-4-hydroxy-6-hydroxymethyldihydropteridine diphosphokinase: folK (AL038_09010), folK (AL038_15185).
(9) From the product of step 7: 6-(Hydroxymethyl)-7,8-dihydropterin => Dihydropteroate. 6-(Hydroxymethyl)-7,8-dihydropterin + 4-Aminobenzoate <=> Dihydropteroate + H2O (R03066, EC 2.5.1.15). Catalysed by dihydropteroate synthase: folP (AL038_13460).
(10) From the product of step 8: 6-Hydroxymethyl-7,8-dihydropterin diphosphate => Dihydropteroate. 6-Hydroxymethyl-7,8-dihydropterin diphosphate + 4-Aminobenzoate <=> Diphosphate + Dihydropteroate (R03067, EC 2.5.1.15). Catalysed by dihydropteroate synthase: folP.
(11) Dihydropteroate => Dihydrofolate. ATP + Dihydropteroate + L-Glutamate <=> ADP + Orthophosphate + Dihydrofolate (R02237, EC 6.3.2.12, 6.3.2.17). Catalysed by dihydrofolate synthase / folylpolyglutamate synthase: folC (AL038_04835).
(12) Dihydrofolate <=> Tetrahydrofolate. Tetrahydrofolate + NAD+ <=> Dihydrofolate + NADH + H+ (R00936, EC 1.5.1.3). Catalysed by dihydrofolate reductase: folA (AL038_12220). Alternatively: Tetrahydrofolate + NADP+ <=> Dihydrofolate + NADPH + H+ (R00939, EC 1.5.1.3). Catalysed by dihydrofolate reductase: folA.

PreQ1 biosynthesis, GTP => 7-Aminomethyl-7-deazaguanine (module M00988, complete in this genome):
(1) GTP => Formamidopyrimidine nucleoside triphosphate. Reaction R00428 (folE, AL038_03935), as in step 1 of module M00126.
(2) Formamidopyrimidine nucleoside triphosphate => 2,5-Diaminopyrimidine nucleoside triphosphate. Reaction R05046 (folE, AL038_03935), as in step 2 of module M00126.
(3) 2,5-Diaminopyrimidine nucleoside triphosphate => 2,5-Diamino-6-(5'-triphosphoryl-3',4'-trihydroxy-2'-oxopentyl)-amino-4-oxopyrimidine. Reaction R05048 (folE, AL038_03935), as in step 3 of module M00126.
(4) 2,5-Diamino-6-(5'-triphosphoryl-3',4'-trihydroxy-2'-oxopentyl)-amino-4-oxopyrimidine => 7,8-Dihydroneopterin 3'-triphosphate. Reaction R04639 (folE, AL038_03935), as in step 4 of module M00126.
(5) 7,8-Dihydroneopterin 3'-triphosphate => 6-Carboxy-5,6,7,8-tetrahydropterin. 7,8-Dihydroneopterin 3'-triphosphate + H2O <=> 6-Carboxy-5,6,7,8-tetrahydropterin + Acetaldehyde + Triphosphate (R09959, EC 4.1.2.50). Catalysed by 6-pyruvoyltetrahydropterin/6-carboxytetrahydropterin synthase: queD (AL038_12005).
(6) 6-Carboxy-5,6,7,8-tetrahydropterin => 7-Carboxy-7-carbaguanine. 6-Carboxy-5,6,7,8-tetrahydropterin <=> 7-Carboxy-7-carbaguanine + Ammonia (R10002, EC 4.3.99.3). Catalysed by 7-carboxy-7-deazaguanine synthase: queE (AL038_10260).
(7) 7-Carboxy-7-carbaguanine => 7-Cyano-7-carbaguanine. 2 ATP + Ammonia + 7-Carboxy-7-carbaguanine <=> 2 AMP + 2 Diphosphate + 7-Cyano-7-carbaguanine (R09978, EC 6.3.4.20). Catalysed by 7-cyano-7-deazaguanine synthase: queC (AL038_06415).
(8) 7-Cyano-7-carbaguanine => 7-Aminomethyl-7-carbaguanine. 7-Aminomethyl-7-carbaguanine + 2 NADP+ <=> 7-Cyano-7-carbaguanine + 2 NADPH + 2 H+ (R07605, EC 1.7.1.13). Catalysed by 7-cyano-7-deazaguanine reductase: queF (AL038_11085).

Molybdenum cofactor biosynthesis, GTP => molybdenum cofactor (module M00880, complete in this genome):
(1) GTP => (8S)-3',8-Cyclo-7,8-dihydroguanosine 5'-triphosphate. GTP + S-Adenosyl-L-methionine + Reduced acceptor <=> (8S)-3',8-Cyclo-7,8-dihydroguanosine 5'-triphosphate + 5'-Deoxyadenosine + L-Methionine + Acceptor (R09394, EC 4.1.99.22). Catalysed by GTP 3',8-cyclase: moaA (AL038_15905).
(2) (8S)-3',8-Cyclo-7,8-dihydroguanosine 5'-triphosphate => Precursor Z. (8S)-3',8-Cyclo-7,8-dihydroguanosine 5'-triphosphate + H2O <=> Precursor Z + Diphosphate (R11372, EC 4.6.1.17). Catalysed by cyclic pyranopterin monophosphate synthase: moaC (AL038_00265).
(3) Precursor Z => Molybdopterin. Precursor Z + 2 Thiocarboxy-[sulfur-carrier protein] <=> Molybdopterin + 2 Sulfur-carrier protein (R09395, EC 2.8.1.12). Catalysed by molybdopterin synthase catalytic subunit: AL038_16595.
(4) Molybdopterin => Adenylated molybdopterin. ATP + Molybdopterin <=> Diphosphate + Adenylated molybdopterin (R09726, EC 2.7.7.75). Catalysed by molybdopterin adenylyltransferase: moaB (AL038_00960).
(5) Adenylated molybdopterin => Molybdoenzyme molybdenum cofactor. Adenylated molybdopterin + Molybdate <=> Molybdoenzyme molybdenum cofactor + AMP + H2O (R09735, EC 2.10.1.1). Catalysed by molybdopterin molybdotransferase: AL038_02050, AL038_02975.

Further reactions:
- GTP => 2,5-Diamino-6-(5-phospho-D-ribosylamino)pyrimidin-4(3H)-one. GTP + 4 H2O <=> Formate + 2,5-Diamino-6-(5-phospho-D-ribosylamino)pyrimidin-4(3H)-one + 2 Orthophosphate (R00425, EC 3.5.4.25). Catalysed by 3,4-dihydroxy 2-butanone 4-phosphate synthase / GTP cyclohydrolase II: AL038_02475.
- 7,8-Dihydroneopterin 3'-triphosphate => 6-Pyruvoyltetrahydropterin. 7,8-Dihydroneopterin 3'-triphosphate <=> 6-Pyruvoyltetrahydropterin + Triphosphate (R04286, EC 4.2.3.12). Catalysed by 6-pyruvoyltetrahydropterin/6-carboxytetrahydropterin synthase: queD.
- 7,8-Dihydroneopterin => 7,8-Dihydroxanthopterin. 7,8-Dihydroneopterin + Oxygen <=> 7,8-Dihydroxanthopterin + Formate + Glycolaldehyde (R11037, EC 1.13.11.81). Catalysed by 7,8-dihydroneopterin aldolase/epimerase/oxygenase: folB.
- 7,8-Dihydroneopterin <=> 7,8-Dihydromonapterin (R11073, EC 5.1.99.8). Catalysed by 7,8-dihydroneopterin aldolase/epimerase/oxygenase: folB.
- Dihydrofolate <=> Folate. Dihydrofolate + NAD+ <=> Folate + NADH + H+ (R02235, EC 1.5.1.3). Catalysed by dihydrofolate reductase: folA.
- Folate => Tetrahydrofolate. Tetrahydrofolate + 2 NAD+ <=> Folate + 2 NADH + 2 H+ (R00937, EC 1.5.1.3). Catalysed by dihydrofolate reductase: folA.
- Tetrahydrofolate <=> THF-L-glutamate. ATP + Tetrahydrofolate + L-Glutamate <=> ADP + Orthophosphate + THF-L-glutamate (R00942, EC 6.3.2.17). Catalysed by dihydrofolate synthase / folylpolyglutamate synthase: folC.
- Folate => Tetrahydrofolate. Tetrahydrofolate + 2 NADP+ <=> Folate + 2 NADPH + 2 H+ (R00940, EC 1.5.1.3). Catalysed by dihydrofolate reductase: folA.
- Dihydrofolate <=> Folate. Dihydrofolate + NADP+ <=> Folate + NADPH + H+ (R02236, EC 1.5.1.3). Catalysed by dihydrofolate reductase: folA.
- 4a-Hydroxytetrahydrobiopterin => Dihydrobiopterin. 4a-Hydroxytetrahydrobiopterin <=> Dihydrobiopterin + H2O (R04734, EC 4.2.1.96). Catalysed by 4a-hydroxytetrahydrobiopterin dehydratase: AL038_17780.
- 7,8-Dihydrobiopterin => Tetrahydrobiopterin. Tetrahydrobiopterin + NADP+ <=> 7,8-Dihydrobiopterin + NADPH + H+ (R11765, EC 1.5.1.3, 1.5.1.33). Catalysed by dihydrofolate reductase: folA; pteridine reductase: AL038_17615.
- Molybdoenzyme molybdenum cofactor => Guanylyl molybdenum cofactor. Molybdoenzyme molybdenum cofactor + GTP <=> Guanylyl molybdenum cofactor + Diphosphate (R11581, EC 2.7.7.77). Catalysed by molybdenum cofactor guanylyltransferase: mobA (AL038_00275).
- Molybdoenzyme molybdenum cofactor => Cytidylyl molybdenum cofactor. Molybdoenzyme molybdenum cofactor + CTP <=> Cytidylyl molybdenum cofactor + Diphosphate (R11582, EC 2.7.7.76). Catalysed by molybdenum cofactor cytidylyltransferase: AL038_01840.
- Chorismate => 4-Amino-4-deoxychorismate. Chorismate + L-Glutamine <=> 4-Amino-4-deoxychorismate + L-Glutamate (R01716, EC 2.6.1.85). Catalysed by para-aminobenzoate synthetase component I: pabB (AL038_14880).
- 4-Amino-4-deoxychorismate => 4-Aminobenzoate. 4-Amino-4-deoxychorismate <=> 4-Aminobenzoate + Pyruvate (R05553, EC 4.1.3.38). Catalysed by 4-amino-4-deoxychorismate lyase: pabC (AL038_15065).
- Biopterin => Tetrahydrobiopterin. Tetrahydrobiopterin + 2 NADP+ <=> Biopterin + 2 NADPH + 2 H+ (R01812, EC 1.5.1.33). Catalysed by pteridine reductase: AL038_17615.
- 5,6,7,8-Tetrahydromethanopterin => Tetrahydrosarcinapterin. ATP + 5,6,7,8-Tetrahydromethanopterin + L-Glutamate <=> ADP + Orthophosphate + Tetrahydrosarcinapterin (R09594, EC 6.3.2.33). Catalysed by tetrahydromethanopterin:alpha-L-glutamate ligase: AL038_08770.
- 7,8-Dihydromethanopterin => 5,6,7,8-Tetrahydromethanopterin. 5,6,7,8-Tetrahydromethanopterin + Acceptor <=> 7,8-Dihydromethanopterin + Reduced acceptor (R10802, EC 1.5.99.15). Catalysed by dihydromethanopterin reductase (acceptor): AL038_02455.
- 5-Phospho-alpha-D-ribose 1-diphosphate + 4-Hydroxybenzoate => 4-(beta-D-Ribofuranosyl)phenol 5'-phosphate. 5-Phospho-alpha-D-ribose 1-diphosphate + 4-Hydroxybenzoate <=> 4-(beta-D-Ribofuranosyl)phenol 5'-phosphate + CO2 + Diphosphate (R11102, EC 2.4.2.54). Catalysed by beta-ribofuranosylaminobenzene 5'-phosphate synthase: AL038_03750.
- Biopterin => 7,8-Dihydrobiopterin. 7,8-Dihydrobiopterin + NADP+ <=> Biopterin + NADPH + H+ (R12644, EC 1.5.1.33). Catalysed by pteridine reductase: AL038_17615.
- THF-polyglutamate <=> THF-polyglutamate. ATP + THF-polyglutamate(n) + L-Glutamate <=> ADP + Orthophosphate + THF-polyglutamate(n+1) (R04241, EC 6.3.2.17). Catalysed by dihydrofolate synthase / folylpolyglutamate synthase: folC.

Other genes on the map:
- [EC:3.1.3.1]

Modules complete in this genome:
- Tetrahydrofolate biosynthesis, GTP => THF (M00126)
- Molybdenum cofactor biosynthesis, GTP => molybdenum cofactor (M00880)
- PreQ1 biosynthesis, GTP => 7-Aminomethyl-7-deazaguanine (M00988)
